Chorismate biosynthesis in Sphaerospermopsis reniformis

Class: Metabolic intermediate biosynthesis. Proteins placed by automatic annotation (unreviewed entries).

Sub-pathway: chorismate from D-erythrose 4-phosphate and phosphoenolpyruvate
Step 1 of 7: 3-deoxy-7-phosphoheptulonate synthase (EC 2.5.1.54). Genes: SR1949_39400 (A0A480A6M4)
  D-erythrose 4-phosphate + phosphoenolpyruvate + H2O = 7-phospho-2-dehydro-3-deoxy-D-arabino-heptonate + phosphate [RHEA:14717]
Step 2 of 7: 3-dehydroquinate synthase (EC 4.2.3.4). Genes: aroB (SR1949_05380, A0A479ZV99)
  7-phospho-2-dehydro-3-deoxy-D-arabino-heptonate = 3-dehydroquinate + phosphate [RHEA:21968]
Step 3 of 7: 3-dehydroquinate dehydratase (EC 4.2.1.10). Genes: aroQ (SR1949_24240, A0A480A0F7)
  3-dehydroquinate = 3-dehydroshikimate + H2O [RHEA:21096]
Step 4 of 7: shikimate dehydrogenase (NADP(+)) (EC 1.1.1.25). Genes: aroE (SR1949_40660, A0A480A542)
  shikimate + NADP(+) = 3-dehydroshikimate + NADPH + H(+) [RHEA:17737]
Step 5 of 7: shikimate kinase (EC 2.7.1.71). Genes: aroK (SR1949_32290, A0A479ZZK2)
  shikimate + ATP = 3-phosphoshikimate + ADP + H(+) [RHEA:13121]
Step 6 of 7: 3-phosphoshikimate 1-carboxyvinyltransferase (EC 2.5.1.19). Genes: aroA (SR1949_40200, A0A480A6V4)
  3-phosphoshikimate + phosphoenolpyruvate = 5-O-(1-carboxyvinyl)-3-phosphoshikimate + phosphate [RHEA:21256]
Step 7 of 7: chorismate synthase (EC 4.2.3.5). Genes: aroC (SR1949_35550, A0A480A0C3)
  5-O-(1-carboxyvinyl)-3-phosphoshikimate = chorismate + phosphate [RHEA:21020]
